Organism: Symbiodinium pilosum. Proteins placed by automatic annotation (unreviewed entries).

Member: diacylglycerol O-acyltransferase (EC 2.3.1.20); long-chain-alcohol O-fatty-acyltransferase (EC 2.3.1.75). Genes: SPIL2461_LOCUS85 (A0A812IRI7)
  an acyl-CoA + a 1,2-diacyl-sn-glycerol = a triacyl-sn-glycerol + CoA [RHEA:10868]
  a long chain fatty alcohol + a fatty acyl-CoA = a long-chain alcohol wax ester + CoA [RHEA:38443]

Pathway: triacylglycerol biosynthesis (glycerolipid metabolism) in Symbiodinium pilosum.
